Chloroalkane and chloroalkene degradation - Sphingomonas paucimobilis
KEGG pathway spau00625
Organism: Sphingomonas paucimobilis (Prokaryotes > Bacteria > Alphaproteobacteria > Sphingomonas)
Derived from the reference map by orthology, which does not show that the pathway is active here.
Class: Metabolism > Xenobiotics biodegradation and metabolism

## Reactions
* Formaldehyde => Formate. Formaldehyde + NAD+ + H2O <=> Formate + NADH + H+ (R00604, EC 1.2.1.46). Catalysed by glutathione-independent formaldehyde dehydrogenase: fdhA (DRN02_000825).
* Chloroacetic acid => Glycolate. Chloroacetic acid + H2O <=> Glycolate + Hydrochloric acid (R05287, EC 3.8.1.2). Catalysed by 2-haloacid dehalogenase: DRN02_000725.
* trans-3-Chloro-2-propene-1-ol => trans-3-Chloroallyl aldehyde. trans-3-Chloro-2-propene-1-ol + NAD+ <=> trans-3-Chloroallyl aldehyde + NADH + H+ (R05233, EC 1.1.1.1). Catalysed by S-(hydroxymethyl)glutathione dehydrogenase / alcohol dehydrogenase: DRN02_017570; alcohol dehydrogenase, propanol-preferring: adhP (DRN02_000945), adhP (DRN02_002490).
* cis-3-Chloro-2-propene-1-ol => cis-3-Chloroallyl aldehyde. cis-3-Chloro-2-propene-1-ol + NAD+ <=> cis-3-Chloroallyl aldehyde + NADH + H+ (R05234, EC 1.1.1.1). Catalysed by S-(hydroxymethyl)glutathione dehydrogenase / alcohol dehydrogenase: DRN02_017570; alcohol dehydrogenase, propanol-preferring: adhP.
